Folate metabolism in Butyrivibrio fibrisolvens 16 4
Subsystem of AGORA2 Butyrivibrio fibrisolvens 16 4, a genome-scale metabolic model of Butyrivibrio fibrisolvens 16 4, version 2.01. It holds 16 reactions and 14 genes.

1. Meso-diaminopimelate D-dehydrogenase, EC 1.4.1.16
   meso-2,6-Diaminoheptanedioate + H2O + NADP+ <-> H+ + L-2-Amino-6-oxopimelate + NADPH + Ammonium  (cytosol)
   Genes: 657324.3.2276.peg or 657324.3.2528.peg

2. dihydrofolate synthase, EC 6.3.2.12
   ATP + Dihydropteroate + L-glutamate -> ADP + 7,8-Dihydrofolate + H+ + phosphate  (cytosol)
   Genes: 657324.3.2038_11_19.peg or 657324.3.39_11_19.peg

3. dihydrofolate reductase, EC 1.5.1.3
   7,8-Dihydrofolate + NADP+ <-> Folate + NADPH  (cytosol)
   Genes: 657324.3.peg.3249

4. Dihydrofolate Reductase, EC 1.5.1.3
   7,8-Dihydrofolate + H+ + NADPH <-> NADP+ + 5,6,7,8-Tetrahydrofolate  (cytosol)
   Genes: 657324.3.3249_12.peg

5. TetrahydrofolateL-glutamate gamma-ligase (ADP-forming), EC 6.3.2.17
   ATP + L-glutamate + 5,6,7,8-Tetrahydrofolate -> ADP + H+ + phosphate + Tetrahydrofolyl-[Glu](2)  (cytosol)
   Genes: 657324.3.2038_11_19.peg or 657324.3.39_11_19.peg

6. Formate-Tetrahydrofolate Ligase, EC 6.3.2.17
   ATP + Formate + 5,6,7,8-Tetrahydrofolate -> 10-Formyltetrahydrofolate + ADP + phosphate  (cytosol)
   Genes: 657324.3.peg.1771

7. Folylpolyglutamate Synthetase (10Fthf), EC 6.3.2.17
   10-Formyltetrahydrofolate + ATP + 4 L-glutamate -> 10-formyltetrahydrofolate-[Glu](5) + ADP + 3 H2O + H+ + phosphate  (cytosol)
   Genes: 657324.3.peg.2038 or 657324.3.peg.39

8. Methenyltetrahydrofolate Cyclohydrolase, EC 3.5.4.9
   H2O + 5,10-Methenyltetrahydrofolate <-> 10-Formyltetrahydrofolate + H+  (cytosol)
   Genes: 657324.3.peg.1771 or 657324.3.peg.2000

9. Formiminotetrahydrofolate Cyclodeaminase (Ec 4.3.1.4), EC 3.2.1.18
   5-Formiminotetrahydrofolate + 2 H+ <-> 5,10-Methenyltetrahydrofolate + Ammonium  (cytosol)
   Genes: 657324.3.peg.2001

10. Methylenetetrahydrofolate Dehydrogenase (NADP), EC 1.5.1.5
   5,10-Methylenetetrahydrofolate + NADP+ <-> 5,10-Methenyltetrahydrofolate + NADPH  (cytosol)
   Genes: 657324.3.peg.2000

11. 5-Formethyltetrahydrofolate Cyclo-Ligase, EC 6.3.3.2
   5-formyltetrahydrofolate(2-) + ATP -> ADP + 5,10-Methenyltetrahydrofolate + phosphate  (cytosol)
   Genes: 657324.3.peg.1623

12. methylenetetrahydrofolate reductase NADPH2, EC 1.5.1.20
   5-Methyltetrahydrofolate + NADP+ <-> 2 H+ + 5,10-Methylenetetrahydrofolate + NADPH  (cytosol)
   Genes: 657324.3.peg.177

13. GTP 7, 8-8, 9-Dihydrolase, EC 3.5.4.16
   GTP + H2O -> Formamidopyrimidine nucleoside triphosphate  (cytosol)
   Genes: 657324.3.peg.2119

14. Formamidopyrimidine Nucleoside Triphosphate 7, 8-8, 9-Dihydrolase, EC 3.5.4.16
   Formamidopyrimidine nucleoside triphosphate + H2O -> 2,5-Diaminopyrimidine nucleoside triphosphate + Formate + H+  (cytosol)
   Genes: 657324.3.peg.2119

15. GTP 7, 8-8, 9-Dihydrolase, EC 3.5.4.16
   2,5-Diaminopyrimidine nucleoside triphosphate -> 2,5-Diamino-6-(5-triphosphoryl-3,4-trihydroxy-2-oxopentyl)- amino-4-oxopyrimidine  (cytosol)
   Genes: 657324.3.peg.2119

16. 2-Amino-4-Hydroxy-6- (Erythro-1, 2, 3-Trihydroxypropyl) Dihydropteridine Triphosphate 7, 8-8, 9-Dihydrolase, EC 3.5.4.16
   7,8-dihydroneopterin 3-triphosphate(4-) + H2O -> 2,5-Diamino-6-(5-triphosphoryl-3,4-trihydroxy-2-oxopentyl)- amino-4-oxopyrimidine  (cytosol)
   Genes: 657324.3.peg.2119